PlantSEED subsystem: Starch degradation

Organism: Manihot esculenta. PlantSEED functional roles with their genes and reactions; genes were assigned by protein similarity to curated Arabidopsis enzymes.

Hexokinase (EC 2.7.1.1)
  genes: cassava4.1_005952m, cassava4.1_005907m, cassava4.1_006138m, cassava4.1_005745m, cassava4.1_006251m
  ATP + beta-D-Glucose <=> ADP + H+ + beta-D-Glucose 6-phosphate
  ATP + MANNOSE <=> ADP + H+ + D-mannose-6-phosphate
  ATP + alpha-D-Galactose <=> ADP + H+ + D-Galactose 1-phosphate
  ATP + alpha-D-Glucose <=> ADP + H+ + alpha-D-Glucose 6-phosphate
  ATP + beta-D-Fructose <=> ADP + H+ + beta-D-Fructose 6-phosphate
1,4-alpha-glucan phosphorylase (EC 2.4.1.1)
  genes: cassava4.1_004717m, cassava4.1_002466m, cassava4.1_001096m, cassava4.1_002614m, cassava4.1_001626m, cassava4.1_024481m, cassava4.1_025456m
  Phosphate => Glucose-1-phosphate
Phosphoglucomutase (EC 5.4.2.2)
  genes: cassava4.1_004332m, cassava4.1_004336m, cassava4.1_003471m, cassava4.1_003452m
  Glucose-1-phosphate <=> alpha-D-Glucose 6-phosphate
Beta-amylase (EC 3.2.1.2)
  genes: cassava4.1_023043m, cassava4.1_005532m, cassava4.1_022883m, cassava4.1_032401m, cassava4.1_034364m, cassava4.1_034006m, cassava4.1_002728m, cassava4.1_005562m, cassava4.1_005239m, cassava4.1_004345m, cassava4.1_004325m
  H2O + CPD-13198 <=> Maltose + Amylopectin
  H2O => Maltose
  H2O => alpha-Maltose
  H2O + CPD-13198 <=> Maltose + Branched-Unphos-Amylopectin-Tails
Starch, water dikinase (EC 2.7.9.4)
  genes: cassava4.1_000266m
  H2O + ATP + Starch <=> Phosphate + AMP + 6-Phosphogluco-Amylopectins
Phosphoglucan, water dikinase (EC 2.7.9.5)
  genes: cassava4.1_001114m, cassava4.1_015210m, cassava4.1_000497m
  H2O + ATP + 6-Phosphogluco-Amylopectins <=> Phosphate + AMP + 6-Phosphoglc-3-Phosphoglc-Amylopectins
4-alpha-glucanotransferase (amylomaltase) (EC 2.4.1.25)
  genes: cassava4.1_001086m, cassava4.1_008552m
  alpha-D-Glucose + Long-linear-glucans <=> 2 Short-glucans
  D-Glucose => Amylotriose
Alpha-amylase (EC 3.2.1.1)
  genes: cassava4.1_008351m, cassava4.1_028069m, cassava4.1_008126m, cassava4.1_023754m, cassava4.1_001362m, cassava4.1_004613m, cassava4.1_031968m, cassava4.1_025145m
  H2O + Long-linear-glucans <=> Short-glucans
  H2O + Starch <=> Large-branched-glucans
Starch debranching enzyme, pullulanase (EC 3.2.1.142)
  genes: cassava4.1_004771m, cassava4.1_024672m
  H2O + Large-branched-glucans <=> Long-linear-glucans
Alpha-glucosidase (EC 3.2.1.20)
  genes: cassava4.1_002192m, cassava4.1_027331m
  H2O + alpha-Maltose <=> 2 alpha-D-Glucose
Phosphoglucan phosphatase DSP4/SEX4 (EC 3.1.3.-)
  genes: cassava4.1_022209m, cassava4.1_009735m
  H2O + 6-Phosphogluco-Amylopectins <=> Phosphate + CPD-13198
Starch debranching enzyme, isoamylase (EC 3.2.1.68)
  genes: cassava4.1_001932m, cassava4.1_008945m
  H2O + Branched-Unphos-Amylopectin-Tails <=> Amylopectin + Linear-Malto-Oligosaccharides

Class: Carbohydrates

MetaCyc pathways covered: starch degradation II